Biotin metabolism - Candidatus Viadribacter manganicus
KEGG pathway cbot00780
Organism: Candidatus Viadribacter manganicus (Prokaryotes > Bacteria > Alphaproteobacteria > Viadribacter)
The steps and any description are KEGG's general ones. This genome's genes are matched to them by orthology.
Class: Metabolism > Metabolism of cofactors and vitamins

Biotin (vitamin H or vitamin B7) is the essential cofactor of biotin-dependent carboxylases, such as pyruvate carboxylase and acetyl-CoA carboxylase. Mammals cannot synthesize biotin, while in bacteria, fungi, and plants it is synthesized from pimelate thioester through different pathways. In E. coli and many organisms, pimelate thioester is derived from malonyl-ACP. The pathway starts with the methylation to malonyl-ACP methyl ester, followed by the fatty acid chain elongation cycle to form pimeloyl-ACP methyl ester, which is then demethylated to form pimeloyl-ACP. Pimeloyl-ACP is converted to biotin through the final four steps in the biotin bicyclic ring assembly, which are conserved among biotin-producing organisms. In B. subtilis, biotin is derived from pimeloyl-ACP formed by oxidative cleavage of long-chain acyl-ACPs. Some bacteria synthesize biotin from pimeloyl-CoA derived from pimelate. Biotin is covalently attached to biotin-dependent carboxylase by biotin protein ligase, also known as holocarboxylase synthase in mammals, to form an active holocarboxylase. After degradation of the biotinylated carboxylase into biocytin, it is further degraded by biotinidase to release free biotin, which is recycled in holocarboxylase synthesis. Biotin is catabolized by beta-oxidation of the valeric acid side chain or oxidation of sulfur in the heterocyclic ring.

## Pimeloyl-ACP biosynthesis, BioC-BioH pathway, malonyl-ACP => pimeloyl-ACP (module M00572, partly present)
1) Malonyl-[acyl-carrier protein] => Malonyl-[acp] methyl ester. Reaction R09543. No gene is listed for this step.
2) Malonyl-[acp] methyl ester => 3-Ketoglutaryl-[acp] methyl ester. Malonyl-[acp] methyl ester + Malonyl-[acyl-carrier protein] <=> 3-Ketoglutaryl-[acp] methyl ester + CO2 + Acyl-carrier protein (R10115, EC 2.3.1.179, 2.3.1.41). Catalysed by 3-oxoacyl-[acyl-carrier-protein] synthase I: ATE48_10890; 3-oxoacyl-[acyl-carrier-protein] synthase II: ATE48_02000.
3) 3-Ketoglutaryl-[acp] methyl ester => 3-Hydroxyglutaryl-[acp] methyl ester. 3-Ketoglutaryl-[acp] methyl ester + NADPH + H+ <=> 3-Hydroxyglutaryl-[acp] methyl ester + NADP+ (R10116, EC 1.1.1.100). Catalysed by 3-oxoacyl-[acyl-carrier protein] reductase: ATE48_02010.
4) 3-Hydroxyglutaryl-[acp] methyl ester => Enoylglutaryl-[acp] methyl ester. 3-Hydroxyglutaryl-[acp] methyl ester <=> Enoylglutaryl-[acp] methyl ester + H2O (R10117, EC 4.2.1.59). Catalysed by 3-hydroxyacyl-[acyl-carrier-protein] dehydratase: ATE48_00720.
5) Enoylglutaryl-[acp] methyl ester => Glutaryl-[acp] methyl ester. Enoylglutaryl-[acp] methyl ester + NADPH + H+ <=> Glutaryl-[acp] methyl ester + NADP+ (R10118, EC 1.3.1.10). Catalysed by enoyl-[acyl-carrier protein] reductase I: ATE48_10880.
6) Glutaryl-[acp] methyl ester => 3-Ketopimeloyl-[acp] methyl ester. Glutaryl-[acp] methyl ester + Malonyl-[acyl-carrier protein] <=> 3-Ketopimeloyl-[acp] methyl ester + CO2 + Acyl-carrier protein (R10119, EC 2.3.1.179, 2.3.1.41). Catalysed by 3-oxoacyl-[acyl-carrier-protein] synthase I: ATE48_10890; 3-oxoacyl-[acyl-carrier-protein] synthase II: ATE48_02000.
7) 3-Ketopimeloyl-[acp] methyl ester => 3-Hydroxypimeloyl-[acp] methyl ester. 3-Ketopimeloyl-[acp] methyl ester + NADPH + H+ <=> 3-Hydroxypimeloyl-[acp] methyl ester + NADP+ (R10120, EC 1.1.1.100). Catalysed by 3-oxoacyl-[acyl-carrier protein] reductase: ATE48_02010.
8) 3-Hydroxypimeloyl-[acp] methyl ester => Enoylpimeloyl-[acp] methyl ester. 3-Hydroxypimeloyl-[acp] methyl ester <=> Enoylpimeloyl-[acp] methyl ester + H2O (R10121, EC 4.2.1.59). Catalysed by 3-hydroxyacyl-[acyl-carrier-protein] dehydratase: ATE48_00720.
9) Enoylpimeloyl-[acp] methyl ester => Pimeloyl-[acyl-carrier protein] methyl ester. Enoylpimeloyl-[acp] methyl ester + NADPH + H+ <=> Pimeloyl-[acyl-carrier protein] methyl ester + NADP+ (R10122, EC 1.3.1.10). Catalysed by enoyl-[acyl-carrier protein] reductase I: ATE48_10880.
10) Pimeloyl-[acyl-carrier protein] methyl ester => Pimeloyl-[acyl-carrier protein]. Reaction R09725. No gene is listed for this step.

## Further reactions
Dethiobiotin => Biotin. Dethiobiotin + Sulfur donor + 2 S-Adenosyl-L-methionine + 2 e- + 2 H+ <=> Biotin + 2 L-Methionine + 2 5'-Deoxyadenosine (R01078, EC 2.8.1.6). Catalysed by biotin synthase: ATE48_18395.
Biotin => Biotinyl-5'-AMP. ATP + Biotin <=> Diphosphate + Biotinyl-5'-AMP (R01074, EC 6.3.4.15). Catalysed by BirA family transcriptional regulator, biotin operon repressor / biotin---[acetyl-CoA-carboxylase] ligase: ATE48_00830.
Biotinyl-5'-AMP => Holo-[carboxylase]. Biotinyl-5'-AMP + Apo-[carboxylase] <=> AMP + Holo-[carboxylase] (R05145, EC 6.3.4.15). Catalysed by BirA family transcriptional regulator, biotin operon repressor / biotin---[acetyl-CoA-carboxylase] ligase: ATE48_00830.
